MapMan bin: Solute transport > carrier-mediated transport > APC superfamily > NCS-1 family > nucleobase cation transporter (PLUTO)
Species: Micromonas commoda
Database: MapMan bin assignment (PLAZA 5.0)
Identifier: 24.2.3.2.1
Parent bin: Solute transport > carrier-mediated transport > APC superfamily > NCS-1 family

Genes assigned to this bin (1):
- MCO11G702
